Organism: Ureibacillus manganicus DSM 26584. Proteins placed by automatic annotation (unreviewed entries).

Member: triose-phosphate isomerase (EC 5.3.1.1). Genes: tpiA (CD29_03505, A0A0A3I5M6)
  D-glyceraldehyde 3-phosphate = dihydroxyacetone phosphate [RHEA:18585]
Member: phosphoenolpyruvate carboxykinase (ATP) (EC 4.1.1.49). Genes: pckA (CD29_19355, A0A0A3IFI5)
  oxaloacetate + ATP = phosphoenolpyruvate + ADP + CO2 [RHEA:18617]
Member: L-serine ammonia-lyase (EC 4.3.1.17). Genes: CD29_00435 (A0A0A3IAA0)
  L-serine = pyruvate + NH4(+) [RHEA:19169]

Pathway: gluconeogenesis (carbohydrate biosynthesis) in Ureibacillus manganicus DSM 26584.
